Pathway: D-Amino acid metabolism - Peribacillus frigoritolerans
KEGG pathway pfri00470
Organism: Peribacillus frigoritolerans (Prokaryotes > Bacteria > Bacilli > Peribacillus)
Projected from a reference pathway through KEGG orthologs, so not all of it need apply to this organism.
Class: Metabolism > Metabolism of other amino acids

## Reactions
D-Ornithine <=> 5-Amino-2-oxopentanoic acid. D-Ornithine + 2-Oxo acid <=> 5-Amino-2-oxopentanoic acid + D-Amino acid (R02459, EC 2.6.1.21). Catalysed by D-alanine transaminase: dat (L8956_19215).
D-Arginine <=> 5-Guanidino-2-oxopentanoate. D-Arginine + 2-Oxo acid <=> 5-Guanidino-2-oxopentanoate + D-Amino acid (R02924, EC 2.6.1.21). Catalysed by D-alanine transaminase: dat.
L-Arginine <=> D-Arginine (R00567, EC 5.1.1.10). Catalysed by amino-acid racemase: L8956_21870.
L-Alanine <=> D-Alanine (R00401, EC 5.1.1.1). Catalysed by alanine racemase: alr (L8956_01445).
D-Alanine <=> Pyruvate. D-Alanine + 2-Oxoglutarate <=> Pyruvate + D-Glutamate (R01148, EC 2.6.1.21). Catalysed by D-alanine transaminase: dat.
D-Alanine => D-Alanyl-D-alanine. ATP + 2 D-Alanine <=> ADP + Orthophosphate + D-Alanyl-D-alanine (R01150, EC 6.3.2.4). Catalysed by D-alanine-D-alanine ligase: L8956_01400.
D-Alanine <=> Pyruvate. D-Amino acid + Pyruvate <=> 2-Oxo acid + D-Alanine (R01344, EC 2.6.1.21). Catalysed by D-alanine transaminase: dat.
L-Glutamine <=> D-Glutamine (R00579, EC 5.1.1.10). Catalysed by amino-acid racemase: L8956_21870.
D-Glutamine => D-Glutamate. D-Glutamine + H2O <=> D-Glutamate + Ammonia (R01579, EC 3.5.1.2). Catalysed by glutaminase: glsA (L8956_04195), L8956_04805; phosphoribosylformylglycinamidine synthase subunit PurQ / glutaminase: purQ (L8956_02275).
D-Glutamate => UDP-N-acetylmuramoyl-L-alanyl-D-glutamate. ATP + UDP-N-acetylmuramoyl-L-alanine + D-Glutamate <=> ADP + Orthophosphate + UDP-N-acetylmuramoyl-L-alanyl-D-glutamate (R02783, EC 6.3.2.9). Catalysed by UDP-N-acetylmuramoylalanine--D-glutamate ligase: murD (L8956_07940).
N-Acetyl-D-glutamate <=> N-Acetyl-L-glutamate (R13097, EC 5.1.1.25). Catalysed by L-Ala-D/L-Glu epimerase / N-acetyl-D-glutamate racemase: L8956_12320.
L-Glutamate <=> D-Glutamate (R00260, EC 5.1.1.3). Catalysed by glutamate racemase: racE (L8956_18455).
L-Serine <=> D-Serine (R00589, EC 5.1.1.10). Catalysed by amino-acid racemase: L8956_21870.
D-Serine <=> Pyruvate. D-Serine <=> Pyruvate + Ammonia (R00221, EC 4.3.1.18). Catalysed by D-serine dehydratase: L8956_13275.
L-Ornithine <=> D-Ornithine (R00672, EC 5.1.1.10). Catalysed by amino-acid racemase: L8956_21870.
D-Phenylalanine <=> Phenylpyruvate. D-Phenylalanine + 2-Oxoglutarate <=> Phenylpyruvate + D-Glutamate (R01582, EC 2.6.1.21). Catalysed by D-alanine transaminase: dat.
L-Cysteine <=> D-Cysteine (R00903, EC 5.1.1.10). Catalysed by amino-acid racemase: L8956_21870.
D-Cysteine => Pyruvate. D-Cysteine + H2O <=> Hydrogen sulfide + Ammonia + Pyruvate (R01874, EC 4.4.1.15). Catalysed by D-cysteine desulfhydrase: L8956_02090, L8956_11795.
LL-2,6-Diaminoheptanedioate <=> meso-2,6-Diaminoheptanedioate (R02735, EC 5.1.1.7). Catalysed by diaminopimelate epimerase: dapF (L8956_14575).
meso-2,6-Diaminoheptanedioate => L-Lysine. meso-2,6-Diaminoheptanedioate <=> L-Lysine + CO2 (R00451, EC 4.1.1.20). Catalysed by diaminopimelate decarboxylase: lysA (L8956_16425).
L-Lysine <=> D-Lysine (R00460, EC 5.1.1.10). Catalysed by amino-acid racemase: L8956_21870.
D-Lysine => 6-Amino-2-oxohexanoate. D-Lysine + 2-Oxo acid <=> 6-Amino-2-oxohexanoate + D-Amino acid (R02851, EC 2.6.1.21). Catalysed by D-alanine transaminase: dat.
